Pathway: Valine, leucine and isoleucine degradation - Cyanidioschyzon merolae
KEGG pathway cme00280
Organism: Cyanidioschyzon merolae (Eukaryotes > Plants > Red algae > Bangiophyceae)
Projected from a reference pathway through KEGG orthologs, so not all of it need apply to this organism.
Class: Metabolism > Amino acid metabolism

[Leucine degradation, leucine => acetoacetate + acetyl-CoA (module M00036, complete in this genome)]
1. L-Leucine <=> 4-Methyl-2-oxopentanoate. L-Leucine + 2-Oxoglutarate <=> 4-Methyl-2-oxopentanoate + L-Glutamate (R01090, EC 2.6.1.42). Catalysed by branched-chain amino acid aminotransferase: CYME_CMN181C, CYME_CMO144C.
2. 4-Methyl-2-oxopentanoate + Enzyme N6-(lipoyl)lysine => [Dihydrolipoyllysine-residue (2-methylpropanoyl)transferase] S-(3-methylbutanoyl)dihydrolipoyllysine. 4-Methyl-2-oxopentanoate + Thiamin diphosphate <=> 3-Methyl-1-hydroxybutyl-ThPP + CO2 (R07601, EC 1.2.4.4). Catalysed by 2-oxoisovalerate dehydrogenase E1 component subunit alpha: CYME_CMH008C; 2-oxoisovalerate dehydrogenase E1 component subunit beta: CYME_CML168C. Then: 3-Methyl-1-hydroxybutyl-ThPP + Enzyme N6-(lipoyl)lysine <=> [Dihydrolipoyllysine-residue (2-methylpropanoyl)transferase] S-(3-methylbutanoyl)dihydrolipoyllysine + Thiamin diphosphate (R07602, EC 1.2.4.4). Catalysed by 2-oxoisovalerate dehydrogenase E1 component subunit alpha: CYME_CMH008C; 2-oxoisovalerate dehydrogenase E1 component subunit beta: CYME_CML168C.
3. [Dihydrolipoyllysine-residue (2-methylpropanoyl)transferase] S-(3-methylbutanoyl)dihydrolipoyllysine => 3-Methylbutanoyl-CoA + Enzyme N6-(dihydrolipoyl)lysine. 3-Methylbutanoyl-CoA + Enzyme N6-(dihydrolipoyl)lysine <=> CoA + [Dihydrolipoyllysine-residue (2-methylpropanoyl)transferase] S-(3-methylbutanoyl)dihydrolipoyllysine (R04097, EC 2.3.1.168). Catalysed by 2-oxoisovalerate dehydrogenase E2 component (dihydrolipoyl transacylase): CYME_CML146C.
4. Enzyme N6-(dihydrolipoyl)lysine => Enzyme N6-(lipoyl)lysine. Enzyme N6-(dihydrolipoyl)lysine + NAD+ <=> Enzyme N6-(lipoyl)lysine + NADH + H+ (R07618, EC 1.8.1.4). Catalysed by dihydrolipoyl dehydrogenase: CYME_CMM299C, CYME_CMQ234C.
5. From the product of step 3: 3-Methylbutanoyl-CoA => 3-Methylcrotonyl-CoA. 3-Methylbutanoyl-CoA + FAD <=> 3-Methylcrotonyl-CoA + FADH2 (R04095, EC 1.3.8.4). Catalysed by isovaleryl-CoA dehydrogenase: CYME_CMT072C.
6. 3-Methylcrotonyl-CoA => 3-Methylglutaconyl-CoA. ATP + 3-Methylcrotonyl-CoA + HCO3- <=> ADP + Orthophosphate + 3-Methylglutaconyl-CoA (R04138, EC 6.4.1.4). Catalysed by 3-methylcrotonyl-CoA carboxylase alpha subunit: CYME_CMT073C; 3-methylcrotonyl-CoA carboxylase beta subunit: CYME_CMT071C.
7. 3-Methylglutaconyl-CoA <=> (S)-3-Hydroxy-3-methylglutaryl-CoA. (S)-3-Hydroxy-3-methylglutaryl-CoA <=> 3-Methylglutaconyl-CoA + H2O (R02085, EC 4.2.1.18). Catalysed by methylglutaconyl-CoA hydratase: CYME_CMT074C.
8. (S)-3-Hydroxy-3-methylglutaryl-CoA => Acetoacetate. (S)-3-Hydroxy-3-methylglutaryl-CoA <=> Acetyl-CoA + Acetoacetate (R01360, EC 4.1.3.4). Catalysed by hydroxymethylglutaryl-CoA lyase: CYME_CMA068C.

[Further reactions]
* Propanoyl-CoA => (S)-Methylmalonyl-CoA. ATP + Propanoyl-CoA + HCO3- <=> ADP + Orthophosphate + (S)-Methylmalonyl-CoA (R01859, EC 6.4.1.3). Catalysed by propionyl-CoA carboxylase alpha subunit: CYME_CMN243C; propionyl-CoA carboxylase beta subunit: CYME_CMM132C.
* 3-Methyl-2-oxobutanoic acid + Thiamin diphosphate => 2-Methyl-1-hydroxypropyl-ThPP. 3-Methyl-2-oxobutanoic acid + Thiamin diphosphate <=> 2-Methyl-1-hydroxypropyl-ThPP + CO2 (R07599, EC 1.2.4.4). Catalysed by 2-oxoisovalerate dehydrogenase E1 component subunit alpha: CYME_CMH008C; 2-oxoisovalerate dehydrogenase E1 component subunit beta: CYME_CML168C.
* 2-Methyl-1-hydroxypropyl-ThPP + Enzyme N6-(lipoyl)lysine <=> [Dihydrolipoyllysine-residue (2-methylpropanoyl)transferase] S-(2-methylpropanoyl)dihydrolipoyllysine + Thiamin diphosphate (R07600, EC 1.2.4.4). Catalysed by 2-oxoisovalerate dehydrogenase E1 component subunit alpha: CYME_CMH008C; 2-oxoisovalerate dehydrogenase E1 component subunit beta: CYME_CML168C.
* (S)-3-Methyl-2-oxopentanoic acid + Thiamin diphosphate => 2-Methyl-1-hydroxybutyl-ThPP. (S)-3-Methyl-2-oxopentanoic acid + Thiamin diphosphate <=> 2-Methyl-1-hydroxybutyl-ThPP + CO2 (R07603, EC 1.2.4.4). Catalysed by 2-oxoisovalerate dehydrogenase E1 component subunit alpha: CYME_CMH008C; 2-oxoisovalerate dehydrogenase E1 component subunit beta: CYME_CML168C.
* Enzyme N6-(lipoyl)lysine + 2-Methyl-1-hydroxybutyl-ThPP => [Dihydrolipoyllysine-residue (2-methylpropanoyl)transferase] S-(2-methylbutanoyl)dihydrolipoyllysine + Thiamin diphosphate. 2-Methyl-1-hydroxybutyl-ThPP + Enzyme N6-(lipoyl)lysine <=> [Dihydrolipoyllysine-residue (2-methylpropanoyl)transferase] S-(2-methylbutanoyl)dihydrolipoyllysine + Thiamin diphosphate (R07604, EC 1.2.4.4). Catalysed by 2-oxoisovalerate dehydrogenase E1 component subunit alpha: CYME_CMH008C; 2-oxoisovalerate dehydrogenase E1 component subunit beta: CYME_CML168C.
* [Dihydrolipoyllysine-residue (2-methylpropanoyl)transferase] S-(2-methylbutanoyl)dihydrolipoyllysine => (S)-2-Methylbutanoyl-CoA + Enzyme N6-(dihydrolipoyl)lysine. (S)-2-Methylbutanoyl-CoA + Enzyme N6-(dihydrolipoyl)lysine <=> CoA + [Dihydrolipoyllysine-residue (2-methylpropanoyl)transferase] S-(2-methylbutanoyl)dihydrolipoyllysine (R03174, EC 2.3.1.168). Catalysed by 2-oxoisovalerate dehydrogenase E2 component (dihydrolipoyl transacylase): CYME_CML146C.
* (S)-2-Methylbutanoyl-CoA => 2-Methylbut-2-enoyl-CoA. (S)-2-Methylbutanoyl-CoA + Acceptor <=> 2-Methylbut-2-enoyl-CoA + Reduced acceptor (R03172, EC 1.3.8.5). Catalysed by short-chain 2-methylacyl-CoA dehydrogenase: CYME_CML080C.
* Acetyl-CoA <=> Acetoacetyl-CoA. 2 Acetyl-CoA <=> CoA + Acetoacetyl-CoA (R00238, EC 2.3.1.9). Catalysed by acetyl-CoA C-acetyltransferase: CYME_CMA042C, CYME_CME087C.
* Acetyl-CoA + Acetoacetyl-CoA => (S)-3-Hydroxy-3-methylglutaryl-CoA. (S)-3-Hydroxy-3-methylglutaryl-CoA + CoA <=> Acetyl-CoA + H2O + Acetoacetyl-CoA (R01978, EC 2.3.3.10). Catalysed by hydroxymethylglutaryl-CoA synthase: CYME_CMM189C.
* [Dihydrolipoyllysine-residue (2-methylpropanoyl)transferase] S-(2-methylpropanoyl)dihydrolipoyllysine => 2-Methylpropanoyl-CoA + Enzyme N6-(dihydrolipoyl)lysine. 2-Methylpropanoyl-CoA + Enzyme N6-(dihydrolipoyl)lysine <=> CoA + [Dihydrolipoyllysine-residue (2-methylpropanoyl)transferase] S-(2-methylpropanoyl)dihydrolipoyllysine (R02662, EC 2.3.1.168). Catalysed by 2-oxoisovalerate dehydrogenase E2 component (dihydrolipoyl transacylase): CYME_CML146C.
* 2-Methylpropanoyl-CoA => 2-Methylprop-2-enoyl-CoA. 2-Methylpropanoyl-CoA + Acceptor <=> 2-Methylprop-2-enoyl-CoA + Reduced acceptor (R02661, EC 1.3.8.5). Catalysed by short-chain 2-methylacyl-CoA dehydrogenase: CYME_CML080C.
* (S)-3-Hydroxyisobutyryl-CoA => (S)-3-Hydroxyisobutyrate. (S)-3-Hydroxyisobutyryl-CoA + H2O <=> CoA + (S)-3-Hydroxyisobutyrate (R05064, EC 3.1.2.4). Catalysed by 3-hydroxyisobutyryl-CoA hydrolase: CYME_CMC009C.
* (S)-Methylmalonate semialdehyde => Methylmalonate. (S)-Methylmalonate semialdehyde + NAD+ + H2O <=> Methylmalonate + NADH + H+ (R03869, EC 1.2.1.3). Catalysed by aldehyde dehydrogenase (NAD+): CYME_CMO345C.
* Acetoacetate => Acetoacetyl-CoA. ATP + Acetoacetate + CoA <=> AMP + Diphosphate + Acetoacetyl-CoA (R01357, EC 6.2.1.16). Catalysed by acetoacetyl-CoA synthetase: CYME_CMT445C.
* L-Valine <=> 3-Methyl-2-oxobutanoic acid. L-Valine + 2-Oxoglutarate <=> 3-Methyl-2-oxobutanoic acid + L-Glutamate (R01214, EC 2.6.1.42). Catalysed by branched-chain amino acid aminotransferase: CYME_CMN181C, CYME_CMO144C.
* L-Isoleucine <=> (S)-3-Methyl-2-oxopentanoic acid. L-Isoleucine + 2-Oxoglutarate <=> (S)-3-Methyl-2-oxopentanoic acid + L-Glutamate (R02199, EC 2.6.1.42). Catalysed by branched-chain amino acid aminotransferase: CYME_CMN181C, CYME_CMO144C.
* L-3-Aminoisobutanoate <=> (S)-Methylmalonate semialdehyde. L-3-Aminoisobutanoate + 2-Oxoglutarate <=> (S)-Methylmalonate semialdehyde + L-Glutamate (R04188, EC 2.6.1.22). Catalysed by 4-aminobutyrate aminotransferase / (S)-3-amino-2-methylpropionate transaminase: CYME_CMR117C.

[Compounds on the reference map, across all species]
Acetyl-CoA; Thiamin diphosphate; Succinyl-CoA; Propanoyl-CoA; L-Leucine; 3-Methyl-2-oxobutanoic acid; Acetoacetate; L-Valine; 4-Methyl-2-oxopentanoate; Acetoacetyl-CoA; 2-Methyl-3-oxopropanoate; (S)-3-Hydroxy-3-methylglutaryl-CoA; L-Isoleucine; 2-Methylpropanoyl-CoA; (S)-3-Methyl-2-oxopentanoic acid; (S)-Methylmalonyl-CoA; (R)-3-Amino-2-methylpropanoate; (R)-Methylmalonyl-CoA; Methylmalonate; 3-Methylbutanoyl-CoA; 3-Methylcrotonyl-CoA; 3-Methylglutaconyl-CoA; L-3-Aminoisobutanoate; 2-Methylacetoacetyl-CoA; 2-Methylbut-2-enoyl-CoA; 2-Methylprop-2-enoyl-CoA; (2S,3S)-3-Hydroxy-2-methylbutanoyl-CoA; Branched chain fatty acid; 3-Hydroxyisovaleryl-CoA; (S)-3-Hydroxyisobutyryl-CoA; (S)-3-Hydroxyisobutyrate; (S)-Methylmalonate semialdehyde; Enzyme N6-(lipoyl)lysine; Enzyme N6-(dihydrolipoyl)lysine; 3-Methyl-1-hydroxybutyl-ThPP; [Dihydrolipoyllysine-residue (2-methylpropanoyl)transferase] S-(3-methylbutanoyl)dihydrolipoyllysine; 2-Methyl-1-hydroxypropyl-ThPP; [Dihydrolipoyllysine-residue (2-methylpropanoyl)transferase] S-(2-methylpropanoyl)dihydrolipoyllysine; 2-Methyl-1-hydroxybutyl-ThPP; [Dihydrolipoyllysine-residue (2-methylpropanoyl)transferase] S-(2-methylbutanoyl)dihydrolipoyllysine; (S)-2-Methylbutanoyl-CoA; 3-Hydroxyisovalerate

[Modules complete in this genome]
* Leucine degradation, leucine => acetoacetate + acetyl-CoA (M00036)

[Related pathways]
* Citrate cycle (TCA cycle); Pyrimidine metabolism; Valine, leucine and isoleucine biosynthesis; Propanoate metabolism; Terpenoid backbone biosynthesis
